A KEGG organism pathway
Organism: Roseinatronobacter bogoriensis subsp. barguzinensis (Prokaryotes > Bacteria > Alphaproteobacteria > Roseinatronobacter)
Derived from the reference map by orthology, which does not show that the pathway is active here.

[Reactions]
2-Oxo-2,3-dihydrofuran-5-acetate => 3-Oxoadipate. 2-Oxo-2,3-dihydrofuran-5-acetate + H2O <=> 3-Oxoadipate (R02991, EC 3.1.1.24). Catalysed by 3-oxoadipate enol-lactonase: pcaD (BG454_07480), pcaD (BG454_04920).
Cyclohexane-1-carboxylate => trans-4-Hydroxycyclohexanecarboxylate. Cyclohexane-1-carboxylate + 2 Reduced ferredoxin + Oxygen + 2 H+ <=> trans-4-Hydroxycyclohexanecarboxylate + 2 Oxidized ferredoxin + H2O (R13327, EC 1.14.15.40). Catalysed by 3-phenylpropionate/trans-cinnamate dioxygenase ferredoxin reductase component: BG454_06125; ferredoxin, 2Fe-2S: BG454_08640.
4-Hydroxy-2-oxopentanoate => Acetaldehyde + Pyruvate. Acetaldehyde + Pyruvate <=> 4-Hydroxy-2-oxopentanoate (R00750, EC 4.1.3.39). Catalysed by 4-hydroxy 2-oxovalerate aldolase: BG454_18160.
Benzene-1,2,4-triol => 3-Hydroxy-cis,cis-muconate. Benzene-1,2,4-triol + Oxygen <=> 3-Hydroxy-cis,cis-muconate (R04061, EC 1.13.11.37). Catalysed by hydroxyquinol 1,2-dioxygenase: BG454_13020.
2-Maleylacetate => 3-Oxoadipate. 3-Oxoadipate + NAD+ <=> 2-Maleylacetate + NADH + H+ (R02988, EC 1.3.1.32). Catalysed by maleylacetate reductase: BG454_13055.
3-Oxoadipyl-CoA => Succinyl-CoA + Acetyl-CoA. Succinyl-CoA + Acetyl-CoA <=> CoA + 3-Oxoadipyl-CoA (R00829, EC 2.3.1.174). Catalysed by 3-oxoadipyl-CoA thiolase: pcaF (BG454_01955).
2-Maleylacetate => 3-Oxoadipate. 3-Oxoadipate + NADP+ <=> 2-Maleylacetate + NADPH + H+ (R02989, EC 1.3.1.32). Catalysed by maleylacetate reductase: BG454_13055.
3,4-Dihydroxybenzoate => 3-Carboxy-cis,cis-muconate. 3,4-Dihydroxybenzoate + Oxygen <=> 3-Carboxy-cis,cis-muconate (R01631, EC 1.13.11.3). Catalysed by protocatechuate 3,4-dioxygenase, alpha subunit: pcaG (BG454_07520); protocatechuate 3,4-dioxygenase, beta subunit: pcaH (BG454_07515).
3-Carboxy-cis,cis-muconate => 2-Carboxy-2,5-dihydro-5-oxofuran-2-acetate. 2-Carboxy-2,5-dihydro-5-oxofuran-2-acetate <=> 3-Carboxy-cis,cis-muconate (R03307, EC 5.5.1.2). Catalysed by 3-carboxy-cis,cis-muconate cycloisomerase: BG454_07530.
2-Carboxy-2,5-dihydro-5-oxofuran-2-acetate <=> 2-Oxo-2,3-dihydrofuran-5-acetate. 2-Carboxy-2,5-dihydro-5-oxofuran-2-acetate <=> 2-Oxo-2,3-dihydrofuran-5-acetate + CO2 (R03470, EC 4.1.1.44). Catalysed by 4-carboxymuconolactone decarboxylase: pcaC (BG454_07510).
3,4-Dihydroxybenzoate => 4-Carboxy-2-hydroxymuconate semialdehyde. 3,4-Dihydroxybenzoate + Oxygen <=> 4-Carboxy-2-hydroxymuconate semialdehyde (R01632, EC 1.13.11.8). Catalysed by protocatechuate 4,5-dioxygenase, alpha chain: BG454_07645; protocatechuate 4,5-dioxygenase, beta chain: BG454_07640.
Parapyruvate => Pyruvate. Parapyruvate <=> 2 Pyruvate (R00008, EC 4.1.3.17). Catalysed by 4-hydroxy-4-methyl-2-oxoglutarate aldolase: ligK (BG454_07495).
4-Hydroxybenzoate <=> 3,4-Dihydroxybenzoate. 4-Hydroxybenzoate + Oxygen + NADPH + H+ <=> 3,4-Dihydroxybenzoate + NADP+ + H2O (R01298, EC 1.14.13.2). Catalysed by p-hydroxybenzoate 3-monooxygenase: pobA (BG454_07540).
3-Hydroxypimeloyl-CoA => 3-Oxopimeloyl-CoA. 3-Hydroxypimeloyl-CoA + NAD+ <=> 3-Oxopimeloyl-CoA + NADH + H+ (R05305, EC 1.1.1.35). Catalysed by 3-hydroxyacyl-CoA dehydrogenase / enoyl-CoA hydratase / 3-hydroxybutyryl-CoA epimerase: BG454_08610, BG454_14565; 3-hydroxyacyl-CoA dehydrogenase: BG454_02850.
Glutaryl-CoA => Crotonoyl-CoA. Glutaryl-CoA + Electron-transferring flavoprotein <=> Crotonoyl-CoA + Reduced electron-transferring flavoprotein + CO2 (R02488, EC 1.3.8.6). Catalysed by glutaryl-CoA dehydrogenase: BG454_11765.
Crotonoyl-CoA => (S)-3-Hydroxybutanoyl-CoA. (S)-3-Hydroxybutanoyl-CoA <=> Crotonoyl-CoA + H2O (R03026, EC 4.2.1.17). Catalysed by 3-hydroxyacyl-CoA dehydrogenase / enoyl-CoA hydratase / 3-hydroxybutyryl-CoA epimerase: BG454_08610, BG454_14565.
(S)-3-Hydroxybutanoyl-CoA => Acetoacetyl-CoA. (S)-3-Hydroxybutanoyl-CoA + NADP+ <=> Acetoacetyl-CoA + NADPH + H+ (R01976, EC 1.1.1.157). Catalysed by 3-hydroxybutyryl-CoA dehydrogenase: BG454_14280.
Acetoacetyl-CoA => Acetyl-CoA. 2 Acetyl-CoA <=> CoA + Acetoacetyl-CoA (R00238, EC 2.3.1.9). Catalysed by acetyl-CoA C-acetyltransferase: BG454_16030, BG454_16335, BG454_08615, BG454_17670, BG454_14570, BG454_11175.
(1E)-4-Oxobut-1-ene-1,2,4-tricarboxylate => 4-Carboxy-4-hydroxy-2-oxoadipate. 4-Carboxy-4-hydroxy-2-oxoadipate <=> (1E)-4-Oxobut-1-ene-1,2,4-tricarboxylate + H2O (R04478, EC 4.2.1.83). Catalysed by 4-oxalomesaconate hydratase: BG454_07505.
4-Carboxy-4-hydroxy-2-oxoadipate <=> Oxaloacetate + Pyruvate (R00350, EC 4.1.3.17). Catalysed by 4-hydroxy-4-methyl-2-oxoglutarate aldolase: ligK.
(1E)-4-Oxobut-1-ene-1,2,4-tricarboxylate <=> (1E,3E)-4-Hydroxybuta-1,3-diene-1,2,4-tricarboxylate (R07839, EC 5.3.2.8). Catalysed by 4-oxalomesaconate tautomerase: BG454_07490.

Name of this pathway: Benzoate degradation - Roseinatronobacter bogoriensis subsp. barguzinensis
KEGG pathway rbg00362
Class: Metabolism > Xenobiotics biodegradation and metabolism
